Peptidoglycan biosynthesis in Epilithonimonas hominis

Class: Cell wall biogenesis. Proteins placed by automatic annotation (unreviewed entries).

Member: D-alanine--D-alanine ligase (EC 6.3.2.4). Genes: ddl (SAMN05421793_10113, A0A1H6HQD0)
  2 D-alanine + ATP = D-alanyl-D-alanine + ADP + phosphate + H(+) [RHEA:11224]
Member: UDP-N-acetylmuramate dehydrogenase (EC 1.3.1.98). Genes: murB (SAMN05421793_12414, A0A1H6KP63)
  UDP-N-acetyl-alpha-D-muramate + NADP(+) = UDP-N-acetyl-3-O-(1-carboxyvinyl)-alpha-D-glucosamine + NADPH + H(+) [RHEA:12248]
Member: glutamate racemase (EC 5.1.1.3). Genes: murI (SAMN05421793_10169, A0A1H6HQK1)
  L-glutamate = D-glutamate [RHEA:12813]
Member: UDP-N-acetylmuramoyl-L-alanine--D-glutamate ligase (EC 6.3.2.9). Genes: murD (SAMN05421793_10339, A0A1H6I591)
  UDP-N-acetyl-alpha-D-muramoyl-L-alanine + D-glutamate + ATP = UDP-N-acetyl-alpha-D-muramoyl-L-alanyl-D-glutamate + ADP + phosphate + H(+) [RHEA:16429]
Member: UDP-N-acetylglucosamine 1-carboxyvinyltransferase (EC 2.5.1.7). Genes: murA (SAMN05421793_1247, A0A1H6KD74)
  phosphoenolpyruvate + UDP-N-acetyl-alpha-D-glucosamine = UDP-N-acetyl-3-O-(1-carboxyvinyl)-alpha-D-glucosamine + phosphate [RHEA:18681]
Member: UDP-N-acetylmuramate--L-alanine ligase (EC 6.3.2.8). Genes: SAMN05421793_10344 (A0A1H6I5F7)
  UDP-N-acetyl-alpha-D-muramate + L-alanine + ATP = UDP-N-acetyl-alpha-D-muramoyl-L-alanine + ADP + phosphate + H(+) [RHEA:23372]
Member: UDP-N-acetylmuramoyl-L-alanyl-D-glutamate--2,6-diaminopimelate ligase (EC 6.3.2.13). Genes: murE (SAMN05421793_10337, A0A1H6HYI4)
  UDP-N-acetyl-alpha-D-muramoyl-L-alanyl-D-glutamate + meso-2,6-diaminopimelate + ATP = UDP-N-acetyl-alpha-D-muramoyl-L-alanyl-gamma-D-glutamyl-meso-2,6-diaminopimelate + ADP + phosphate + H(+) [RHEA:23676]
Member: peptidoglycan glycosyltransferase (EC 2.4.99.28). Genes: mtgA (SAMN05421793_13035, A0A1H6KZM6)
  [GlcNAc-(1->4)-Mur2Ac(oyl-L-Ala-gamma-D-Glu-L-Lys-D-Ala-D-Ala)](n)-di-trans,octa-cis-undecaprenyl diphosphate + beta-D-GlcNAc-(1->4)-Mur2Ac(oyl-L-Ala-gamma-D-Glu-L-Lys-D-Ala-D-Ala)-di-trans,octa-cis-undecaprenyl diphosphate = [GlcNAc-(1->4)-Mur2Ac(oyl-L-Ala-gamma-D-Glu-L-Lys-D-Ala-D-Ala)](n+1)-di-trans,octa-cis-undecaprenyl diphosphate + di-trans,octa-cis-undecaprenyl diphosphate + H(+) [RHEA:23708]
Member: UDP-N-acetylmuramoyl-tripeptide--D-alanyl-D-alanine ligase (EC 6.3.2.10). Genes: murF (SAMN05421793_11814, A0A1H6K2Z5)
  D-alanyl-D-alanine + UDP-N-acetyl-alpha-D-muramoyl-L-alanyl-gamma-D-glutamyl-meso-2,6-diaminopimelate + ATP = UDP-N-acetyl-alpha-D-muramoyl-L-alanyl-gamma-D-glutamyl-meso-2,6-diaminopimeloyl-D-alanyl-D-alanine + ADP + phosphate + H(+) [RHEA:28374]
Member: phospho-N-acetylmuramoyl-pentapeptide-transferase (EC 2.7.8.13). Genes: mraY (SAMN05421793_10338, A0A1H6I4Q7)
  UDP-N-acetyl-alpha-D-muramoyl-L-alanyl-gamma-D-glutamyl-meso-2,6-diaminopimeloyl-D-alanyl-D-alanine + di-trans,octa-cis-undecaprenyl phosphate = di-trans,octa-cis-undecaprenyl diphospho-N-acetyl-alpha-D-muramoyl-L-alanyl-D-glutamyl-meso-2,6-diaminopimeloyl-D-alanyl-D-alanine + UMP [RHEA:28386]
Member: undecaprenyldiphospho-muramoylpentapeptide beta-N-acetylglucosaminyltransferase (EC 2.4.1.227). Genes: murG (SAMN05421793_10342, A0A1H6HZJ4)
  di-trans,octa-cis-undecaprenyl diphospho-N-acetyl-alpha-D-muramoyl-L-alanyl-D-glutamyl-meso-2,6-diaminopimeloyl-D-alanyl-D-alanine + UDP-N-acetyl-alpha-D-glucosamine = di-trans,octa-cis-undecaprenyl diphospho-[N-acetyl-alpha-D-glucosaminyl-(1->4)]-N-acetyl-alpha-D-muramoyl-L-alanyl-D-glutamyl-meso-2,6-diaminopimeloyl-D-alanyl-D-alanine + UDP + H(+) [RHEA:31227]
Other members. Genes: SAMN05421793_11614 (A0A1H6JP16)
